One subsystem of EMBL GEMs Collinsella phocaeensis Marseille P3245, a genome-scale metabolic model of Collinsella phocaeensis Marseille P3245: 3 reactions and 2 genes.
The model file names no subsystems; reactions are grouped by the subsystem or pathway that their identifiers have in BiGG, VMH, KEGG or MetaCyc, so a group may be only a fragment of its pathway.

reaction | equation | compartment | EC | gene rule | PMID
Dihydroneopterin aldolase | Dihydroneopterin => Glycolaldehyde + 2 Amino 4 hydroxy 6 hydroxymethyl 7 8 dihydropteridine | cytosol | - | WP_072415370.1 | -
Dihydropteroate synthase | 4-Aminobenzoate + 2 Amino 4 hydroxy 6 hydroxymethyl 7 8 dihydropteridine => Dihydropteroate + H2O | cytosol | - | WP_072414838.1 | -
PABB | Chorismate + Ammonium => 4-amino-4-deoxychorismate + H2O | cytosol | 2.6.1.85 | - | -

Genes: WP_072415370.1, WP_072414838.1

Subsystem: Folate biosynthesis